A KEGG organism pathway
Organism: Artemia franciscana (Eukaryotes > Animals > other Arthropods > Crustaceans)
Genes are placed on KEGG's reference pathway by orthology. The organism may not use every step.
Only part of this genome's gene assignments is listed here.

## Reactions
2-Oxoadipate <=> L-2-Aminoadipate. L-2-Aminoadipate + 2-Oxoglutarate <=> 2-Oxoadipate + L-Glutamate (R01939, EC 2.6.1.39). Catalysed by kynurenine/2-aminoadipate aminotransferase: 136025276.
LL-2,6-Diaminoheptanedioate <=> meso-2,6-Diaminoheptanedioate (R02735, EC 5.1.1.7). Catalysed by diaminopimelate epimerase: 136039261, 136039262.
meso-2,6-Diaminoheptanedioate => L-Lysine. meso-2,6-Diaminoheptanedioate <=> L-Lysine + CO2 (R00451, EC 4.1.1.20). Catalysed by diaminopimelate decarboxylase: 136036443.

This pathway is Lysine biosynthesis - Artemia franciscana.
KEGG pathway afra00300
Class: Metabolism > Amino acid metabolism
